Ligand: AT3G05910
Organism: Arabidopsis thaliana

Receptors in cell-cell communication lists:
AGP9 (Classical arabinogalactan protein 9): listed by PlantPhoneDB; from STRING
FLA2 (Fasciclin-like arabinogalactan protein 2): listed by PlantPhoneDB; from STRING